Glyoxylate cycle in Bacillus salacetis

Class: Carbohydrate metabolism. Proteins placed by automatic annotation (unreviewed entries).

Sub-pathway: (S)-malate from isocitrate
Step 2 of 2: malate synthase (EC 2.3.3.9). Genes: glcB (D3H55_10625, A0A3A1QYY2)
  glyoxylate + acetyl-CoA + H2O = (S)-malate + CoA + H(+) [RHEA:18181]
